Organism: Thalassovita mangrovi. Proteins placed by automatic annotation (unreviewed entries).

Member: anhydro-N-acetylmuramic acid kinase (EC 2.7.1.170). Genes: anmK (GR167_01725, A0A6L8LD66)
  1,6-anhydro-N-acetyl-beta-muramate + ATP + H2O = N-acetyl-D-muramate 6-phosphate + ADP + H(+) [RHEA:24952]

Pathway: peptidoglycan recycling (cell wall biogenesis) in Thalassovita mangrovi.
